A KEGG organism pathway
Organism: Halioglobus maricola (Prokaryotes > Bacteria > other Gammaproteobacteria > Halioglobus)
Projected from a reference pathway through KEGG orthologs, so not all of it need apply to this organism.

Reactions
Adenylyl-[sulfur-carrier protein] => Thiocarboxy-[sulfur-carrier protein]. [Enzyme]-S-sulfanylcysteine + Adenylyl-[sulfur-carrier protein] + Reduced acceptor <=> AMP + Thiocarboxy-[sulfur-carrier protein] + [Enzyme]-cysteine + Acceptor (R07461, EC 2.8.1.4). Catalysed by tRNA uracil 4-sulfurtransferase: thiI (EY643_18790).
Thiamin monophosphate => Thiamin diphosphate. ATP + Thiamin monophosphate <=> ADP + Thiamin diphosphate (R00617, EC 2.7.4.16). Catalysed by thiamine-monophosphate kinase: thiL (EY643_02840).
Thiamin monophosphate => Thiamine. Thiamin monophosphate + H2O <=> Thiamine + Orthophosphate (R02135, EC 3.1.3.1, 3.1.3.100). Catalysed by alkaline phosphatase: EY643_06060; ribosome biogenesis GTPase / thiamine phosphate phosphatase: rsgA (EY643_02265), rsgA (EY643_15725).
Thiamin diphosphate => Thiamin monophosphate. Thiamin diphosphate + H2O <=> Thiamin monophosphate + Orthophosphate (R00615, EC 3.6.1.-). Catalysed by ribosome biogenesis GTPase / thiamine phosphate phosphatase: rsgA.
Thiamin diphosphate => Thiamin triphosphate. Thiamin diphosphate + ADP <=> Thiamin triphosphate + AMP (R11319, EC 2.7.4.3). Catalysed by adenylate kinase: EY643_13040.
Thiamine => Thiamin monophosphate. ATP + Thiamine <=> ADP + Thiamin monophosphate (R02134, EC 2.7.1.89). Catalysed by thiamine kinase: EY643_17090.
D-Glyceraldehyde 3-phosphate + Pyruvate => 1-Deoxy-D-xylulose 5-phosphate. Pyruvate + D-Glyceraldehyde 3-phosphate <=> 1-Deoxy-D-xylulose 5-phosphate + CO2 (R05636, EC 2.2.1.7). Catalysed by 1-deoxy-D-xylulose-5-phosphate synthase: EY643_02935.
[Enzyme]-cysteine + L-Cysteine => [Enzyme]-S-sulfanylcysteine. [Enzyme]-cysteine + L-Cysteine <=> [Enzyme]-S-sulfanylcysteine + L-Alanine (R07460, EC 2.8.1.7). Catalysed by cysteine desulfurase: EY643_05125.

The pathway described above: Thiamine metabolism - Halioglobus maricola
KEGG pathway halc00730
Class: Metabolism > Metabolism of cofactors and vitamins
